External stimuli response > carbon dioxide > sensing and signalling > signal transducer kinase (HT1)
Brassica rapa, MapMan bin assignment (PLAZA 5.0)

Identifier: 26.2.1.2
Parent bin: External stimuli response > carbon dioxide > sensing and signalling

Genes assigned to this bin (2):
- BraA09t37267Z
- BraA09t36954Z
